One subsystem of EMBL GEMs Dietzia timorensis ID05 A0528, a genome-scale metabolic model of Dietzia timorensis ID05 A0528: 12 reactions and 14 genes.
The model file names no subsystems; reactions are grouped by the subsystem or pathway that their identifiers have in BiGG, VMH, KEGG or MetaCyc, so a group may be only a fragment of its pathway.

1. Aspartate kinase, EC 2.7.2.4
   L-Aspartate + ATP <-> 4-Phospho-L-aspartate + ADP  (cytosol)
   Genes: WP_067473521.1

2. Aspartate-semialdehyde dehydrogenase, EC 1.2.1.11
   L-Aspartate 4-semialdehyde + Nicotinamide adenine dinucleotide phosphate + Phosphate <-> 4-Phospho-L-aspartate + H+ + Nicotinamide adenine dinucleotide phosphate - reduced  (cytosol)
   Genes: WP_067473518.1

3. Homoserine dehydrogenase (NADPH), EC 1.1.1.3
   L-Homoserine + Nicotinamide adenine dinucleotide phosphate <-> L-Aspartate 4-semialdehyde + H+ + Nicotinamide adenine dinucleotide phosphate - reduced  (cytosol)
   Genes: WP_067472016.1

4. Dihydrodipicolinate synthase
   L-Aspartate 4-semialdehyde + Pyruvate -> 2,3-Dihydrodipicolinate + H+ + 2 H2O  (cytosol)
   Genes: WP_067474238.1

5. Dihydrodipicolinate reductase (NADPH), EC 1.3.1.26
   2,3-Dihydrodipicolinate + H+ + Nicotinamide adenine dinucleotide phosphate - reduced -> Nicotinamide adenine dinucleotide phosphate + 2,3,4,5-Tetrahydrodipicolinate  (cytosol)
   Genes: WP_067474232.1

6. Tetrahydrodipicolinate succinylase, EC 2.3.1.117
   H2O + Succinyl-CoA + 2,3,4,5-Tetrahydrodipicolinate -> Coenzyme A + N-Succinyl-2-L-amino-6-oxoheptanedioate  (cytosol)
   Genes: WP_067475454.1

7. Succinyldiaminopimelate transaminase, EC 2.6.1.17
   2-Oxoglutarate + N-Succinyl-LL-2,6-diaminoheptanedioate <-> L-Glutamate + N-Succinyl-2-L-amino-6-oxoheptanedioate  (cytosol)
   Genes: WP_067476418.1 or WP_067478125.1

8. Homoserine kinase, EC 2.7.1.39
   ATP + L-Homoserine -> ADP + H+ + O-Phospho-L-homoserine  (cytosol)
   Genes: WP_067472019.1

9. Threonine synthase, EC 4.2.3.1
   H2O + O-Phospho-L-homoserine -> Phosphate + L-Threonine  (cytosol)
   Genes: WP_067474483.1

10. Succinyl-diaminopimelate desuccinylase, EC 3.5.1.18
   H2O + N-Succinyl-LL-2,6-diaminoheptanedioate -> LL-2,6-Diaminoheptanedioate + Succinate  (cytosol)
   Genes: WP_067472296.1 or WP_067475456.1

11. Diaminopimelate epimerase, EC 5.1.1.7
   LL-2,6-Diaminoheptanedioate <-> Meso-2,6-Diaminoheptanedioate  (cytosol)
   Genes: WP_067471301.1

12. Diaminopimelate decarboxylase, EC 4.1.1.20
   Meso-2,6-Diaminoheptanedioate + H+ -> CO2 + L-Lysine  (cytosol)
   Genes: WP_067472013.1

Genes: WP_067473518.1, WP_067473521.1, WP_067472013.1, WP_067471301.1, WP_067474232.1, WP_067474238.1, WP_067472016.1, WP_067472019.1, WP_067472296.1, WP_067475456.1, WP_067476418.1, WP_067478125.1, WP_067475454.1, WP_067474483.1

Subsystem: Threonine and Lysine Metabolism